Target: OR2W3
Organism: Homo sapiens
Evidence: text mining, prediction, high-throughput screens or automatic expansion of pathway diagrams; not curated as such by hand
Identifier: Q7Z3T1
Protein name: Olfactory receptor 2W3

Text-mined or predicted regulation:
Transcription factors without a cited paper, each regulates transcription of OR2W3: EGR1, SOX2, TAL1 [PAZAR, DoRothEA confidence D]

Intercellular roles and location: cell surface, plasma membrane, receptor, transmembrane